# Protein biosynthesis > translation initiation > Pre-Initiation Complex (PIC) module > eIF3 mRNA-to-PIC binding complex > component eIF3m

Organism: Lolium perenne
Source: MapMan bin assignment (PLAZA 5.0)

Genes assigned to this bin (1):
- V3.Lp_chr2_0G1684

Identifier: 17.4.1.3.13
Parent bin: Protein biosynthesis > translation initiation > Pre-Initiation Complex (PIC) module > eIF3 mRNA-to-PIC binding complex
